A KEGG organism pathway
Organism: Burkholderia oklahomensis EO147 (Prokaryotes > Bacteria > Betaproteobacteria > Burkholderia)
Projected from a reference pathway through KEGG orthologs, so not all of it need apply to this organism.

[Genes]
DM82_1847: cyclophilin type peptidyl-prolyl cis-trans isomerase/CLD family protein [K03767; EC 5.2.1.8]

Name of this pathway: Viral life cycle - HIV-1 - Burkholderia oklahomensis EO147
KEGG pathway bok03250
Class: Genetic Information Processing > Information processing in viruses
